A KEGG organism pathway
Organism: Candidatus Nanopusillus acidilobi (Prokaryotes > Archaea > Nanobdellota > Nanopusillus)
Projected from a reference pathway through KEGG orthologs, so not all of it need apply to this organism.
Only part of this genome's gene assignments is listed here.

[Genes]
* Nps_00590: cytochrome bd ubiquinol oxidase subunit I [K00425; EC 7.1.1.7]
* Nps_01995: archaeal flagellin FlaB [K07325]
* Nps_00930: archaeal flagellar protein FlaH [K07331]
* Nps_01175: Type IV secretory pathway, VirB11 component [K07332]

Name of this pathway: Two-component system - Candidatus Nanopusillus acidilobi
KEGG pathway naa02020
Class: Environmental Information Processing > Signal transduction
